# Base excision repair - Streptomyces liliifuscus
KEGG pathway slf03410
Organism: Streptomyces liliifuscus (Prokaryotes > Bacteria > Actinomycetota > Streptomyces)
Projected from a reference pathway through KEGG orthologs, so not all of it need apply to this organism.
Class: Genetic Information Processing > Replication and repair

Base excision repair (BER) is the predominant DNA damage repair pathway for the processing of small base lesions, derived from oxidation and alkylation damages. BER is normally defined as DNA repair initiated by lesion-specific DNA glycosylases and completed by either of the two sub-pathways: short-patch BER where only one nucleotide is replaced and long-patch BER where 2-13 nucleotides are replaced. Each sub-pathway of BER relies on the formation of protein complexes that assemble at the site of the DNA lesion and facilitate repair in a coordinated fashion. This process of complex formation appears to provide an increase in specificity and efficiency to the BER pathway, thereby facilitating the maintenance of genome integrity by preventing the accumulation of highly toxic repair intermediates.

## Genes
nth (JEQ17_25650): endonuclease III [K10773; EC 3.2.2.-, 4.2.99.18]
JEQ17_39145: uracil-DNA glycosylase [K03648; EC 3.2.2.27]
JEQ17_41940: uracil-DNA glycosylase [K03648; EC 3.2.2.27]
JEQ17_26250: A/G-specific adenine glycosylase [K03575; EC 3.2.2.31]
JEQ17_36075: DNA-3-methyladenine glycosylase [K03652; EC 3.2.2.21]
JEQ17_07560: Fpg/Nei family DNA glycosylase [K10563; EC 3.2.2.23, 4.2.99.18]
mutM (JEQ17_14505): bifunctional DNA-formamidopyrimidine glycosylase/DNA-(apurinic or apyrimidinic site) lyase [K10563; EC 3.2.2.23, 4.2.99.18]
JEQ17_13680: Fpg/Nei family DNA glycosylase [K05522; EC 3.2.2.-, 4.2.99.18]
JEQ17_30670: Fpg/Nei family DNA glycosylase [K05522; EC 3.2.2.-, 4.2.99.18]
JEQ17_10695: DNA-3-methyladenine glycosylase 2 family protein [K13529; EC 3.2.2.21]
JEQ17_11485: helix-turn-helix domain-containing protein [K13529; EC 3.2.2.21]
mug (JEQ17_39555): G/U mismatch-specific DNA glycosylase [K03649; EC 3.2.2.28]
JEQ17_34655: uracil-DNA glycosylase [K21929; EC 3.2.2.27]
xth (JEQ17_10840): exodeoxyribonuclease III [K01142; EC 3.1.11.2]
xth (JEQ17_19725): exodeoxyribonuclease III [K01142; EC 3.1.11.2]
JEQ17_33900: deoxyribonuclease IV [K01151; EC 3.1.21.2]
polA (JEQ17_34570): DNA polymerase I [K02335; EC 2.7.7.7]
ligA (JEQ17_45985): NAD-dependent DNA ligase LigA [K01972; EC 6.5.1.2]
ligA (JEQ17_15050): NAD-dependent DNA ligase LigA [K01972; EC 6.5.1.2]
